EMBL GEMs Lactobacillus kimchicus JCM 15530: Starch and sucrose metabolism
Organism: Lactobacillus kimchicus JCM 15530
3 reactions and 3 genes.
The model file names no subsystems; reactions are grouped by the subsystem or pathway that their identifiers have in BiGG, VMH, KEGG or MetaCyc, so a group may be only a fragment of its pathway.

- H2O + Cellobiose -> 2 D-Glucose in the cytosol. Beta-glucosidase (EC 3.2.1.74), encoded by WP_056942026.1.
- ATP + H2O + Cellobiose -> ADP + D-Glucose 6-phosphate + D-Glucose + H+ in the cytosol. Beta-glucoside kinase, encoded by WP_054659907.1.
- Maltose + Phosphate -> D-Glucose + Beta D Glucose 1 phosphate in the cytosol. Maltose phosphorylase (EC 2.4.1.8), encoded by WP_056943170.1.